Organism: Oleiagrimonas soli. Proteins placed by automatic annotation (unreviewed entries).

Sub-pathway: GDP-alpha-D-mannose from alpha-D-mannose 1-phosphate (GTP route)
Step 1 of 1: mannose-1-phosphate guanylyltransferase (EC 2.7.7.13). Genes: cpsB (LF63_0104650, A0A099CYF2)
  alpha-D-mannose 1-phosphate + GTP + H(+) = GDP-alpha-D-mannose + diphosphate [RHEA:15229]

Pathway: GDP-alpha-D-mannose biosynthesis (nucleotide-sugar biosynthesis) in Oleiagrimonas soli.
